AMP biosynthesis via salvage pathway in Xylaria multiplex

Class: Purine metabolism. Proteins placed by automatic annotation (unreviewed entries).

Sub-pathway: AMP from adenine
Step 1 of 1: adenine phosphoribosyltransferase (EC 2.4.2.7). Genes: GQX73_g3906 (A0A7C8IRW9)
  AMP + diphosphate = 5-phospho-alpha-D-ribose 1-diphosphate + adenine [RHEA:16609]

Not placed at a step:
Other members. Genes: GQX73_g5113 (A0A7C8MR92)
